Pathway: Glycine, serine and threonine metabolism - Oryzias latipes (Japanese medaka)
KEGG pathway ola00260
Organism: Oryzias latipes (Japanese medaka) (Eukaryotes > Animals > Fishes > other Teleostei)
The steps and any description are KEGG's general ones. This genome's genes are matched to them by orthology.
Class: Metabolism > Amino acid metabolism

Serine is derived from 3-phospho-D-glycerate, an intermediate of glycolysis, and glycine is derived from serine. Threonine is an essential amino acid, which animals cannot synthesize. In bacteria and plants, threonine is derived from aspartate.

[Serine biosynthesis, glycerate-3P => serine (module M00020, complete in this genome)]
(1) 3-Phospho-D-glycerate <=> 3-Phosphonooxypyruvate. 3-Phospho-D-glycerate + NAD+ <=> 3-Phosphonooxypyruvate + NADH + H+ (R01513, EC 1.1.1.95). Catalysed by D-3-phosphoglycerate dehydrogenase / 2-oxoglutarate reductase: phgdh (101158150).
(2) 3-Phosphonooxypyruvate <=> O-Phospho-L-serine. O-Phospho-L-serine + 2-Oxoglutarate <=> 3-Phosphonooxypyruvate + L-Glutamate (R04173, EC 2.6.1.52). Catalysed by phosphoserine aminotransferase: psat1 (101164157).
(3) O-Phospho-L-serine => L-Serine. O-Phospho-L-serine + H2O <=> L-Serine + Orthophosphate (R00582, EC 3.1.3.3). Catalysed by phosphoserine phosphatase: psph (101167468).

[Betaine biosynthesis, choline => betaine (module M00555, complete in this genome)]
(1) Choline => Betaine aldehyde. Choline + Acceptor <=> Betaine aldehyde + Reduced acceptor (R01025, EC 1.1.99.1). Catalysed by choline dehydrogenase: chdh (101161152).
(2) Betaine aldehyde => Betaine. Betaine aldehyde + NAD+ + H2O <=> Betaine + NADH + 2 H+ (R02565, EC 1.2.1.8). Catalysed by aldehyde dehydrogenase family 7 member A1: aldh7a1 (101157525). Alternatively: Betaine aldehyde + NADP+ + H2O <=> Betaine + NADPH + 2 H+ (R02566, EC 1.2.1.8). Catalysed by aldehyde dehydrogenase family 7 member A1: aldh7a1.

[Glycine cleavage system (module M00621, complete in this genome)]
(1) Glycine + Lipoylprotein <=> [Protein]-S8-aminomethyldihydrolipoyllysine + CO2 (R03425, EC 1.4.4.2). Catalysed by glycine cleavage system P protein (glycine dehydrogenase): gldc (101160738).
(2) [Protein]-S8-aminomethyldihydrolipoyllysine + Tetrahydrofolate <=> Dihydrolipoylprotein + 5,10-Methylenetetrahydrofolate + Ammonia (R04125, EC 2.1.2.10). Catalysed by glycine cleavage system T protein (aminomethyltransferase): amt (101170344).
(3) Dihydrolipoylprotein => Lipoylprotein. Dihydrolipoylprotein + NAD+ <=> Lipoylprotein + NADH + H+ (R03815, EC 1.8.1.4). Catalysed by dihydrolipoyl dehydrogenase: dld (101168947).
(4) From the substrate of step 2: Glycine + Tetrahydrofolate => Ammonia + 5,10-Methylenetetrahydrofolate. Glycine + Tetrahydrofolate + NAD+ <=> 5,10-Methylenetetrahydrofolate + Ammonia + CO2 + NADH + H+ (R01221, EC 1.4.1.27). Catalysed by glycine cleavage system P protein (glycine dehydrogenase): gldc; dihydrolipoyl dehydrogenase: dld; glycine cleavage system T protein (aminomethyltransferase): amt; glycine cleavage system H protein: gcshb (101156637), gcsha (101155190).

[Betaine metabolism, animals, betaine => glycine (module M00974, complete in this genome)]
(1) Betaine => N,N-Dimethylglycine. Betaine + L-Homocysteine <=> N,N-Dimethylglycine + L-Methionine (R02821, EC 2.1.1.5). Catalysed by betaine-homocysteine S-methyltransferase: 101157623, bhmt (101175580).
(2) N,N-Dimethylglycine => Sarcosine. N,N-Dimethylglycine + Tetrahydrofolate + Electron-transferring flavoprotein <=> Sarcosine + 5,10-Methylenetetrahydrofolate + Reduced electron-transferring flavoprotein (R01565, EC 1.5.8.4). Catalysed by dimethylglycine dehydrogenase: dmgdh (101169624).
(3) Sarcosine => Glycine. Sarcosine + Tetrahydrofolate + Electron-transferring flavoprotein <=> Glycine + 5,10-Methylenetetrahydrofolate + Reduced electron-transferring flavoprotein (R00611, EC 1.5.8.3). Catalysed by sarcosine dehydrogenase: sardh (101171504).

[Cysteine biosynthesis, homocysteine + serine => cysteine (module M00338, complete in this genome)]
(1) L-Serine + L-Homocysteine => L-Cystathionine. L-Serine + L-Homocysteine <=> L-Cystathionine + H2O (R01290, EC 4.2.1.22). Catalysed by cystathionine beta-synthase: 101158999, 101171534.
(2) L-Cystathionine <=> L-Cysteine. L-Cystathionine + H2O <=> L-Cysteine + Ammonia + 2-Oxobutanoate (R01001, EC 4.4.1.1). Catalysed by cystathionine gamma-lyase: cth (101164297).

[Creatine pathway (module M00047, complete in this genome)]
(1) L-Arginine => Guanidinoacetate. L-Arginine + Glycine <=> L-Ornithine + Guanidinoacetate (R00565, EC 2.1.4.1). Catalysed by glycine amidinotransferase: gatm (101156236).
(2) Guanidinoacetate => Creatine. S-Adenosyl-L-methionine + Guanidinoacetate <=> S-Adenosyl-L-homocysteine + Creatine (R01883, EC 2.1.1.2). Catalysed by guanidinoacetate N-methyltransferase: gamt (101166292).
(3) Creatine => Phosphocreatine. ATP + Creatine <=> ADP + Phosphocreatine (R01881, EC 2.7.3.2). Catalysed by creatine kinase: 101156742, ckmt1 (101164721); creatine kinase M-type: ckmb (101163677).
(4) Phosphocreatine => Creatinine. Phosphocreatine <=> Creatinine + Orthophosphate (R07420). Non-enzymatic.

[Betaine degradation, bacteria, betaine => pyruvate (module M00975, partly present)]
(1) Betaine => N,N-Dimethylglycine. Reaction R13016. No gene is listed for this step.
(2) N,N-Dimethylglycine => Sarcosine. Reaction R01565 (dmgdh), as in step 2 of module M00974.
(3) Sarcosine => Glycine. Sarcosine + H2O + Oxygen <=> Glycine + Formaldehyde + Hydrogen peroxide (R00610, EC 1.5.3.1). Catalysed by sarcosine oxidase / L-pipecolate oxidase: pipox (101160829).
(4) Glycine <=> L-Serine. 5,10-Methylenetetrahydrofolate + Glycine + H2O <=> Tetrahydrofolate + L-Serine (R00945, EC 2.1.2.1). Catalysed by glycine hydroxymethyltransferase: shmt2 (101164393), 101164888, shmt1 (101171582).
(5) L-Serine => Pyruvate. L-Serine <=> Pyruvate + Ammonia (R00220, EC 4.3.1.17, 4.3.1.19). Catalysed by threonine dehydratase: 101155376; L-serine/L-threonine ammonia-lyase: 111947912, 101156503, sdsl (101160387), 101173474.

[Further reactions]
- L-Threonine <=> Glycine. L-Threonine <=> Glycine + Acetaldehyde (R00751, EC 4.1.2.48). Catalysed by threonine aldolase: tha1 (101170713).
- Glycine => Glyoxylate. Glycine + H2O + Oxygen <=> Glyoxylate + Ammonia + Hydrogen peroxide (R00366, EC 1.4.3.3). Catalysed by D-amino-acid oxidase: dao (101166138).
- Glycine <=> Sarcosine. S-Adenosyl-L-methionine + Glycine <=> S-Adenosyl-L-homocysteine + Sarcosine (R00367, EC 2.1.1.20). Catalysed by glycine N-methyltransferase: gnmt (101154832).
- Glycine <=> L-2-Amino-3-oxobutanoic acid. Acetyl-CoA + Glycine <=> CoA + L-2-Amino-3-oxobutanoic acid (R00371, EC 2.3.1.29). Catalysed by glycine C-acetyltransferase: gcat (101164655).
- Aminoacetone => Methylglyoxal. Aminoacetone + H2O + Oxygen <=> Methylglyoxal + Ammonia + Hydrogen peroxide (R02529, EC 1.4.3.21, 1.4.3.4). Catalysed by monoamine oxidase: si:ch211-127i16.2 (101175668), maoa (101167909); primary-amine oxidase: aoc2 (101156175).
- Glycine <=> Glyoxylate. Glycine + 2-Oxoglutarate <=> Glyoxylate + L-Glutamate (R00372, EC 2.6.1.44). Catalysed by alanine-glyoxylate transaminase / (R)-3-amino-2-methylpropionate-pyruvate transaminase: agxt2 (111948298); alanine-glyoxylate transaminase / serine-glyoxylate transaminase / serine-pyruvate transaminase: agxtb (101157325), agxta (101174079).
- Glycine => 5-Aminolevulinate. Succinyl-CoA + Glycine <=> 5-Aminolevulinate + CoA + CO2 (R00830, EC 2.3.1.37). Catalysed by 5-aminolevulinate synthase: alas1 (101158598), alas2 (100049501).
- Glycine <=> L-Allothreonine. L-Allothreonine <=> Glycine + Acetaldehyde (R06171, EC 4.1.2.48). Catalysed by threonine aldolase: tha1.
- L-Threonine => 2-Oxobutanoate. L-Threonine <=> 2-Oxobutanoate + Ammonia (R00996, EC 4.3.1.19). Catalysed by threonine dehydratase: 101155376; L-serine/L-threonine ammonia-lyase: 111947912, 101156503, sdsl, 101173474.
- L-Threonine => L-2-Amino-3-oxobutanoic acid. L-Threonine + NAD+ <=> L-2-Amino-3-oxobutanoic acid + NADH + H+ (R01465, EC 1.1.1.103). Catalysed by threonine 3-dehydrogenase: tdh (101169257), tdh2 (110013325).
- L-Serine <=> Hydroxypyruvate. L-Serine + Pyruvate <=> Hydroxypyruvate + L-Alanine (R00585, EC 2.6.1.51). Catalysed by alanine-glyoxylate transaminase / serine-glyoxylate transaminase / serine-pyruvate transaminase: agxtb, agxta.
- L-Serine <=> Glycine. L-Serine + Glyoxylate <=> Hydroxypyruvate + Glycine (R00588, EC 2.6.1.45). Catalysed by alanine-glyoxylate transaminase / serine-glyoxylate transaminase / serine-pyruvate transaminase: agxtb, agxta.
- D-Serine <=> Pyruvate. D-Serine <=> Pyruvate + Ammonia (R00221, EC 4.3.1.18). Catalysed by D-serine ammonia-lyase: zgc:162816 (101162319).
- L-Serine => L-Cysteine. L-Serine + Hydrogen sulfide <=> L-Cysteine + H2O (R00891, EC 4.2.1.22). Catalysed by cystathionine beta-synthase: 101158999, 101171534.
- D-Glycerate <=> Hydroxypyruvate. D-Glycerate + NAD+ <=> Hydroxypyruvate + NADH + H+ (R01388, EC 1.1.1.81). Catalysed by glyoxylate/hydroxypyruvate reductase: grhprb (101163636), grhpra (101154959).
- D-Glycerate <=> Hydroxypyruvate. D-Glycerate + NADP+ <=> Hydroxypyruvate + NADPH + H+ (R01392, EC 1.1.1.79, 1.1.1.81). Catalysed by glyoxylate/hydroxypyruvate reductase: grhprb, grhpra.
- D-Glycerate => 2-Phospho-D-glycerate. D-Glycerate + ATP <=> 2-Phospho-D-glycerate + ADP (R08572, EC 2.7.1.165). Catalysed by glycerate 2-kinase: glyctk (101170508).
- 2-Phospho-D-glycerate <=> 3-Phospho-D-glycerate (R01518, EC 5.4.2.11). Catalysed by 2,3-bisphosphoglycerate-dependent phosphoglycerate mutase: pgam1b (101162235), pgam2 (101164987); bisphosphoglycerate/phosphoglycerate mutase: bpgm (101172407).

[Compounds on the reference map, across all species]
CO2; Ammonia; Pyruvate; Glycine; Glyoxylate; L-Aspartate; L-Serine; L-Tryptophan; L-Cysteine; Tetrahydrofolate; 2-Oxobutanoate; Choline; 5,10-Methylenetetrahydrofolate; Hydroxypyruvate; L-Threonine; 3-Phospho-D-glycerate; Sarcosine; D-Glycerate; L-Homoserine; Creatine; 5-Aminolevulinate; L-Aspartate 4-semialdehyde; Methylglyoxal; Betaine aldehyde; Guanidinoacetate; 2-Phospho-D-glycerate; Betaine; D-Serine; 1,3-Diaminopropane; O-Phospho-L-serine; N,N-Dimethylglycine; O-Phospho-L-homoserine; [Protein]-S8-aminomethyldihydrolipoyllysine; Aminoacetone; Lipoylprotein; L-Cystathionine; Phosphatidylserine; Dihydrolipoylprotein; 4-Phospho-L-aspartate; (R)-1-Aminopropan-2-ol; 3-Phosphonooxypyruvate; L-2,4-Diaminobutanoate; L-2-Amino-3-oxobutanoic acid; L-Allothreonine; Ectoine; N(gamma)-Acetyldiaminobutyrate; 5-Hydroxyectoine; N(alpha)-Acetyl-L-2,4-diaminobutyrate

[Modules complete in this genome]
- Serine biosynthesis, glycerate-3P => serine (M00020)
- Cysteine biosynthesis, homocysteine + serine => cysteine (M00338)
- Creatine pathway (M00047)
- Betaine biosynthesis, choline => betaine (M00555)
- Glycine cleavage system (M00621)
- Betaine metabolism, animals, betaine => glycine (M00974)

[Related pathways]
- Glycolysis / Gluconeogenesis; Citrate cycle (TCA cycle); Purine metabolism; Alanine, aspartate and glutamate metabolism; Cysteine and methionine metabolism; Valine, leucine and isoleucine biosynthesis; Arginine and proline metabolism; D-Amino acid metabolism; Glycerophospholipid metabolism; Sphingolipid metabolism; Pyruvate metabolism; Glyoxylate and dicarboxylate metabolism; Propanoate metabolism; Porphyrin metabolism; Sulfur metabolism
